Dioxin degradation - Niveispirillum cyanobacteriorum
KEGG pathway ncb00621
Organism: Niveispirillum cyanobacteriorum (Prokaryotes > Bacteria > Alphaproteobacteria > Niveispirillum)
Projected from a reference pathway through KEGG orthologs, so not all of it need apply to this organism.
Class: Metabolism > Xenobiotics biodegradation and metabolism

## Reactions
- 2-Hydroxy-2,4-pentadienoate => 4-Hydroxy-2-oxopentanoate. 2-Hydroxy-2,4-pentadienoate + H2O <=> 4-Hydroxy-2-oxopentanoate (R02601, EC 4.2.1.80). Catalysed by 2-keto-4-pentenoate hydratase: C0V82_01350, C0V82_23960.
- 4-Hydroxy-2-oxopentanoate => Pyruvate + Acetaldehyde. Acetaldehyde + Pyruvate <=> 4-Hydroxy-2-oxopentanoate (R00750, EC 4.1.3.39). Catalysed by 4-hydroxy 2-oxovalerate aldolase: dmpG (C0V82_21140), C0V82_23400.
- Acetaldehyde => Acetyl-CoA. Acetaldehyde + CoA + NAD+ <=> Acetyl-CoA + NADH + H+ (R00228, EC 1.2.1.10). Catalysed by acetaldehyde dehydrogenase: C0V82_21145.
- 2-Hydroxymuconate <=> gamma-Oxalocrotonate (R03966, EC 5.3.2.6). Catalysed by 4-oxalocrotonate tautomerase: C0V82_09765.
- gamma-Oxalocrotonate => 2-Hydroxy-2,4-pentadienoate. gamma-Oxalocrotonate <=> 2-Hydroxy-2,4-pentadienoate + CO2 (R02602, EC 4.1.1.77). Catalysed by 2-oxo-3-hexenedioate decarboxylase: C0V82_23405.
